Organism: Chenopodium quinoa
Source: MapMan bin assignment (MapMan store resource 546)

Sphingosine transfer protein (3):
aur62002884-ra, aur62012827-ra, aur62035247-ra

Glycolipid transfer protein (8):
aur62026765-ra, aur62013507-ra, aur62002159-ra, aur62013506-ra, aur62044471-ra, aur62008750-ra, aur62025488-ra, aur62026766-ra

MapMan bin: Lipid metabolism > sphingolipid metabolism > sphingolipid transport
Identifier: 5.4.4
Parent bin: Lipid metabolism > sphingolipid metabolism
Child terms with annotated genes: Lipid metabolism > sphingolipid metabolism > sphingolipid transport > sphingosine transfer protein (ACD11) (3); Lipid metabolism > sphingolipid metabolism > sphingolipid transport > glycolipid transfer protein (GLTP) (8)
